5,6,7,8-tetrahydromethanopterin biosynthesis in Haloarcula quadrata

Class: Cofactor biosynthesis. Proteins placed by automatic annotation (unreviewed entries).

Member: GTP cyclohydrolase IV (EC 3.5.4.39). Genes: mptA (BDK61_3410, A0A495R9T7)
  GTP + H2O = 7,8-dihydroneopterin 2',3'-cyclic phosphate + formate + diphosphate + H(+) [RHEA:25860]
Member: beta-ribofuranosylphenol 5'-phosphate synthase (EC 2.4.2.54). Genes: BDK61_1359 (A0A495R484)
  5-phospho-alpha-D-ribose 1-diphosphate + 4-hydroxybenzoate + H(+) = 4-(beta-D-ribofuranosyl)phenol 5'-phosphate + CO2 + diphosphate [RHEA:48556]
